# Protein modification > lipidation > glycophosphatidylinositol (GPI) anchor addition > GPI pre-assembly > phosphodiesterase (PIG-O)

Organism: Schrenkiella parvula
Source: MapMan bin assignment (PLAZA 5.0)

Genes assigned to this bin (1):
- Sp6g26980

Identifier: 18.3.4.1.8
Parent bin: Protein modification > lipidation > glycophosphatidylinositol (GPI) anchor addition > GPI pre-assembly
